A KEGG organism pathway
Organism: Staphylococcus schweitzeri (Prokaryotes > Bacteria > Bacilli > Staphylococcus)
Derived from the reference map by orthology, which does not show that the pathway is active here.

## Reaction sequence 1
1) trans,trans-Farnesyl diphosphate => Presqualene diphosphate. 2 trans,trans-Farnesyl diphosphate <=> Diphosphate + Presqualene diphosphate (R00702, EC 2.5.1.96). Catalysed by 4,4'-diapophytoene synthase: crtM (NCTC13712_02518).
2) Presqualene diphosphate => 4,4'-Diapophytoene. Presqualene diphosphate <=> 4,4'-Diapophytoene + Diphosphate (R09793, EC 2.5.1.96). Catalysed by 4,4'-diapophytoene synthase: crtM.
3) 4,4'-Diapophytoene => 4,4'-Diaponeurosporene. 4,4'-Diapophytoene + 3 FAD <=> 4,4'-Diaponeurosporene + 3 FADH2 (R07653, EC 1.3.8.2). Catalysed by 4,4'-diapophytoene desaturase: crtN (NCTC13712_02517).
4) 4,4'-Diaponeurosporene => 4,4'-Diaponeurosporen-4-al. 4,4'-Diaponeurosporene + 2 Reduced acceptor + 2 Oxygen <=> 4,4'-Diaponeurosporen-4-al + 2 Acceptor + 3 H2O (R09727, EC 1.14.99.44). Catalysed by diapolycopene oxygenase: crtP (NCTC13712_02520).
5) 4,4'-Diaponeurosporen-4-al => 4,4'-Diaponeurosporenic acid. 4,4'-Diaponeurosporen-4-al + Reduced acceptor + Oxygen <=> 4,4'-Diaponeurosporenic acid + Acceptor + H2O (R09728, EC 1.2.99.-). Catalysed by 4,4'-diapolycopenoate synthase / 4,4'-diaponeurosporenal dehydrogenase: calB (NCTC13712_01941); diapolycopene oxygenase: crtP.
6) 4,4'-Diaponeurosporenic acid <=> Glucosyl-4,4'-diaponeurosporenoate (R07655, EC 2.4.1.-). Catalysed by 4,4'-diaponeurosporenoate glycosyltransferase: crtQ (NCTC13712_02519).
7) Glucosyl-4,4'-diaponeurosporenoate <=> Staphyloxanthin (R07656, EC 2.3.1.-). Catalysed by glycosyl-4,4'-diaponeurosporenoate acyltransferase: NCTC13712_02521.

## Further reactions
  4,4'-Diaponeurosporene => 4,4'-Diaponeurosporenic acid. 4,4'-Diaponeurosporene + 3 Reduced acceptor + 3 Oxygen <=> 4,4'-Diaponeurosporenic acid + 3 Acceptor + 4 H2O (R07654). Catalysed by diapolycopene oxygenase: crtP.
  4,4'-Diaponeurosporene => 4,4'-Diapolycopene. 4,4'-Diaponeurosporene + FAD <=> 4,4'-Diapolycopene + FADH2 (R09746, EC 1.3.8.2). Catalysed by 4,4'-diapophytoene desaturase: crtN.
  4,4'-Diapolycopene => 4,4'-Diapolycopenedial. 4,4'-Diapolycopene + 4 Reduced acceptor + 4 Oxygen <=> 4,4'-Diapolycopenedial + 4 Acceptor + 6 H2O (R09671, EC 1.14.99.44). Catalysed by diapolycopene oxygenase: crtP.
  4,4'-Diapolycopenedial => 4,4'-Diapolycopene-4,4'-dioate. 4,4'-Diapolycopenedial + 2 H2O + 2 Acceptor <=> 4,4'-Diapolycopene-4,4'-dioate + 2 Reduced acceptor (R11914, EC 1.2.99.10). Catalysed by 4,4'-diapolycopenoate synthase / 4,4'-diaponeurosporenal dehydrogenase: calB.

The pathway described above: Carotenoid biosynthesis - Staphylococcus schweitzeri
KEGG pathway ssh00906
Class: Metabolism > Metabolism of terpenoids and polyketides

## Modules complete in this genome
  Staphyloxanthin biosynthesis, bacteria, farnesyl-PP => staphyloxanthin (M01038)
